TGFB1
Organism: Homo sapiens
Evidence: text mining, prediction, high-throughput screens or automatic expansion of pathway diagrams; not curated as such by hand
Identifier: P01137
Protein name: Transforming growth factor beta-1 proprotein

Text-mined or predicted regulation:
1. CEBPB (CCAAT/enhancer-binding protein beta) induces transcription of TGFB1 [ExTRI, GEREDB, RegNetwork, TRED, DoRothEA confidence D; PMID 16735029, 16908841, 16959612, 19014341, 21098707, 21122806, 9199295, 9726249]
2. NFIC (Nuclear factor 1 C-type) induces transcription of TGFB1 [GEREDB; PMID 15047811, 8939900]
3. NR3C2 (Mineralocorticoid receptor) induces transcription of TGFB1 [GEREDB; PMID 18036328, 20438710]
4. NR4A3 (Nuclear receptor subfamily 4 group A member 3) represses transcription of TGFB1 [ExTRI, GEREDB; PMID 12810687, 17941092]
5. TGFB1I1 (Transforming growth factor beta-1-induced transcript 1 protein) induces transcription of TGFB1 [ExTRI; PMID 20818421, 21984848]
6. ETV4 (ETS translocation variant 4) induces transcription of TGFB1 [GEREDB; PMID 11469472]
7. FOXC1 (Forkhead box protein C1) induces transcription of TGFB1 [GEREDB; PMID 16759280]
8. FOXC2 (Forkhead box protein C2) induces transcription of TGFB1 [GEREDB; PMID 16456100]
9. GTF2I (General transcription factor II-I) induces transcription of TGFB1 [ExTRI; PMID 16055724]
10. HR (Lysine-specific demethylase hairless) induces transcription of TGFB1 [ExTRI; PMID 16839530]
11. HTATIP2 (Protein HTATIP2) induces transcription of TGFB1 [ExTRI; PMID 19423615]
12. KLF2 (Krueppel-like factor 2) represses transcription of TGFB1 [GEREDB; PMID 17194892]
13. NR3C1 (Glucocorticoid receptor) represses transcription of TGFB1 [GEREDB; PMID 12902338]
14. SP3 (Transcription factor Sp3) induces transcription of TGFB1 [GEREDB, RegNetwork, TRED, DoRothEA confidence D; PMID 20519498]
15. SSRP1 (FACT complex subunit SSRP1) induces transcription of TGFB1 [ExTRI; PMID 12234285]
16. ZNF263 (Zinc finger protein 263) regulates transcription of TGFB1 [ENCODE-proximal, PAZAR, DoRothEA confidence D; PMID 19887448]
17. Transcription factors without a cited paper, each regulates transcription of TGFB1: CEBPA [RegNetwork, TRED, DoRothEA confidence D]; CTCF [ENCODE-proximal, PAZAR, DoRothEA confidence D]; FOXO3, GATA3 [IntAct, DoRothEA confidence D]; VDR [ARACNe-GTEx, IntAct, DoRothEA confidence D]; ZBTB7A [ENCODE-proximal]